A KEGG organism pathway
Organism: Watersipora subatra (red ripple bryozoan) (Eukaryotes > Animals > other Protostomes > Bryozoa)
The steps and any description are KEGG's general ones. This genome's genes are matched to them by orthology.
Only part of this genome's gene assignments is listed here.

Reactions:
1-Acylglycerol => 1,2-Diacyl-sn-glycerol. Acyl-CoA + 1-Acylglycerol <=> CoA + 1,2-Diacyl-sn-glycerol (R03755, EC 2.3.1.22). Catalysed by DGAT1/2-independent enzyme synthesizing storage lipids: 137387128.
1-Acylglycerol => 1,2-Diacyl-sn-glycerol. 2,3-Dehydroacyl-CoA + 1-Acylglycerol <=> CoA + 1,2-Diacyl-sn-glycerol (R03756, EC 2.3.1.22). Catalysed by DGAT1/2-independent enzyme synthesizing storage lipids: 137387128.
D-Glyceraldehyde <=> D-Glycerate. D-Glyceraldehyde + NAD+ + H2O <=> D-Glycerate + NADH + H+ (R01752, EC 1.2.1.3). Catalysed by aldehyde dehydrogenase family 9 member A1: 137395212.

This pathway is Glycerolipid metabolism - Watersipora subatra (red ripple bryozoan).
KEGG pathway wsb00561
Class: Metabolism > Lipid metabolism
